Alpha-ribazole biosynthesis in Nocardia fluminea

Class: Nucleoside biosynthesis. Proteins placed by automatic annotation (unreviewed entries).

Sub-pathway: alpha-ribazole from 5,6-dimethylbenzimidazole
Step 1 of 2: nicotinate-nucleotide--dimethylbenzimidazole phosphoribosyltransferase (EC 2.4.2.21). Genes: cobT (ATK86_1388, A0A2N3WZQ9)
  5,6-dimethylbenzimidazole + nicotinate beta-D-ribonucleotide = alpha-ribazole 5'-phosphate + nicotinate + H(+) [RHEA:11196]
